Glycogen biosynthesis in Pseudokineococcus lusitanus

Class: Glycan biosynthesis. Proteins placed by automatic annotation (unreviewed entries).

Member: glucose-1-phosphate adenylyltransferase (EC 2.7.7.27). Genes: glgC (EDC03_0076, A0A3N1HSG0)
  alpha-D-glucose 1-phosphate + ATP + H(+) = ADP-alpha-D-glucose + diphosphate [RHEA:12120]
Member: maltokinase (EC 2.7.1.175). Genes: glgB (EDC03_1438, A0A3N1HN96)
  D-maltose + ATP = alpha-maltose 1-phosphate + ADP + H(+) [RHEA:31915]
